L-homocysteine biosynthesis in Singulisphaera acidiphila DSM 18658

Class: Amino-acid biosynthesis. Proteins placed by automatic annotation (unreviewed entries).

Sub-pathway: L-homocysteine from S-adenosyl-L-homocysteine
Step 1 of 1: adenosylhomocysteinase (EC 3.13.2.1). Genes: ahcY (Sinac_1569, L0DAU1), ahcY (Sinac_4084, L0DFZ8)
  S-adenosyl-L-homocysteine + H2O = L-homocysteine + adenosine [RHEA:21708]
